Pathway: Folate biosynthesis - Pyricularia pennisetigena
KEGG pathway ppei00790
Organism: Pyricularia pennisetigena (Eukaryotes > Fungi > Ascomycetes > Sordariomycetes)
The steps and any description are KEGG's general ones. This genome's genes are matched to them by orthology.
Class: Metabolism > Metabolism of cofactors and vitamins

## Tetrahydrofolate biosynthesis, GTP => THF (module M00126, partly present)
1. GTP => Formamidopyrimidine nucleoside triphosphate. GTP + H2O <=> Formamidopyrimidine nucleoside triphosphate (R00428, EC 3.5.4.16). Catalysed by GTP cyclohydrolase IA: PpBr36_03201, PpBr36_03416.
2. Formamidopyrimidine nucleoside triphosphate => 2,5-Diaminopyrimidine nucleoside triphosphate. Formamidopyrimidine nucleoside triphosphate + H2O <=> 2,5-Diaminopyrimidine nucleoside triphosphate + Formate (R05046, EC 3.5.4.16). Catalysed by GTP cyclohydrolase IA: PpBr36_03201, PpBr36_03416.
3. 2,5-Diaminopyrimidine nucleoside triphosphate <=> 2,5-Diamino-6-(5'-triphosphoryl-3',4'-trihydroxy-2'-oxopentyl)-amino-4-oxopyrimidine (R05048, EC 3.5.4.16). Catalysed by GTP cyclohydrolase IA: PpBr36_03201, PpBr36_03416.
4. 2,5-Diamino-6-(5'-triphosphoryl-3',4'-trihydroxy-2'-oxopentyl)-amino-4-oxopyrimidine => 7,8-Dihydroneopterin 3'-triphosphate. 7,8-Dihydroneopterin 3'-triphosphate + H2O <=> 2,5-Diamino-6-(5'-triphosphoryl-3',4'-trihydroxy-2'-oxopentyl)-amino-4-oxopyrimidine (R04639, EC 3.5.4.16). Catalysed by GTP cyclohydrolase IA: PpBr36_03201, PpBr36_03416.
5. 7,8-Dihydroneopterin 3'-triphosphate => Dihydroneopterin phosphate. Reaction R04638. No gene is listed for this step.
6. Dihydroneopterin phosphate => 7,8-Dihydroneopterin. Reaction R04621. No gene is listed for this step.
Alternative to steps 5-6: 7,8-Dihydroneopterin 3'-triphosphate => 7,8-Dihydroneopterin. 7,8-Dihydroneopterin 3'-triphosphate + 3 H2O <=> 7,8-Dihydroneopterin + 3 Orthophosphate (R04620, EC 3.1.3.1). Catalysed by alkaline phosphatase: PpBr36_03680, PpBr36_03776; alkaline phosphatase D: PpBr36_02381, PpBr36_08878, PpBr36_09618.
7. 7,8-Dihydroneopterin => 6-(Hydroxymethyl)-7,8-dihydropterin. Reaction R03504. No gene is listed for this step.
8. 6-(Hydroxymethyl)-7,8-dihydropterin => 6-Hydroxymethyl-7,8-dihydropterin diphosphate. ATP + 6-(Hydroxymethyl)-7,8-dihydropterin <=> AMP + 6-Hydroxymethyl-7,8-dihydropterin diphosphate (R03503, EC 2.7.6.3). Catalysed by 2-amino-4-hydroxy-6-hydroxymethyldihydropteridine diphosphokinase / dihydropteroate synthase: PpBr36_00988.
9. From the product of step 7: 6-(Hydroxymethyl)-7,8-dihydropterin => Dihydropteroate. 6-(Hydroxymethyl)-7,8-dihydropterin + 4-Aminobenzoate <=> Dihydropteroate + H2O (R03066, EC 2.5.1.15). Catalysed by 2-amino-4-hydroxy-6-hydroxymethyldihydropteridine diphosphokinase / dihydropteroate synthase: PpBr36_00988.
10. From the product of step 8: 6-Hydroxymethyl-7,8-dihydropterin diphosphate => Dihydropteroate. 6-Hydroxymethyl-7,8-dihydropterin diphosphate + 4-Aminobenzoate <=> Diphosphate + Dihydropteroate (R03067, EC 2.5.1.15). Catalysed by 2-amino-4-hydroxy-6-hydroxymethyldihydropteridine diphosphokinase / dihydropteroate synthase: PpBr36_00988.
11. Dihydropteroate => Dihydrofolate. ATP + Dihydropteroate + L-Glutamate <=> ADP + Orthophosphate + Dihydrofolate (R02237, EC 6.3.2.12, 6.3.2.17). Catalysed by folylpolyglutamate synthase: PpBr36_00697, PpBr36_00699, PpBr36_00910, PpBr36_11256; dihydrofolate synthase: PpBr36_02829.
12. Dihydrofolate <=> Tetrahydrofolate. Tetrahydrofolate + NAD+ <=> Dihydrofolate + NADH + H+ (R00936, EC 1.5.1.3). Catalysed by dihydrofolate reductase: PpBr36_00487. Alternatively: Tetrahydrofolate + NADP+ <=> Dihydrofolate + NADPH + H+ (R00939, EC 1.5.1.3). Catalysed by dihydrofolate reductase: PpBr36_00487.

## Molybdenum cofactor biosynthesis, GTP => molybdenum cofactor (module M00880, partly present)
1. GTP => (8S)-3',8-Cyclo-7,8-dihydroguanosine 5'-triphosphate. GTP + S-Adenosyl-L-methionine + Reduced acceptor <=> (8S)-3',8-Cyclo-7,8-dihydroguanosine 5'-triphosphate + 5'-Deoxyadenosine + L-Methionine + Acceptor (R09394, EC 4.1.99.22). Catalysed by GTP 3',8-cyclase: PpBr36_00581.
2. (8S)-3',8-Cyclo-7,8-dihydroguanosine 5'-triphosphate => Precursor Z. Reaction R11372. No gene is listed for this step.
3. Precursor Z => Molybdopterin. Precursor Z + 2 Thiocarboxy-[sulfur-carrier protein] <=> Molybdopterin + 2 Sulfur-carrier protein (R09395, EC 2.8.1.12). Catalysed by molybdopterin synthase catalytic subunit: PpBr36_09430.
4. Molybdopterin => Adenylated molybdopterin. ATP + Molybdopterin <=> Diphosphate + Adenylated molybdopterin (R09726, EC 2.7.7.75). Catalysed by gephyrin: PpBr36_02936.
5. Adenylated molybdopterin => Molybdoenzyme molybdenum cofactor. Adenylated molybdopterin + Molybdate <=> Molybdoenzyme molybdenum cofactor + AMP + H2O (R09735, EC 2.10.1.1). Catalysed by molybdopterin molybdotransferase: PpBr36_06400; gephyrin: PpBr36_02936.

## Further reactions
GTP => 2,5-Diamino-6-(5-phospho-D-ribosylamino)pyrimidin-4(3H)-one. GTP + 4 H2O <=> Formate + 2,5-Diamino-6-(5-phospho-D-ribosylamino)pyrimidin-4(3H)-one + 2 Orthophosphate (R00425, EC 3.5.4.25). Catalysed by GTP cyclohydrolase II: PpBr36_10697.
Dihydrofolate <=> Folate. Dihydrofolate + NAD+ <=> Folate + NADH + H+ (R02235, EC 1.5.1.3). Catalysed by dihydrofolate reductase: PpBr36_00487.
Folate => Tetrahydrofolate. Tetrahydrofolate + 2 NAD+ <=> Folate + 2 NADH + 2 H+ (R00937, EC 1.5.1.3). Catalysed by dihydrofolate reductase: PpBr36_00487.
Tetrahydrofolate <=> THF-L-glutamate. ATP + Tetrahydrofolate + L-Glutamate <=> ADP + Orthophosphate + THF-L-glutamate (R00942, EC 6.3.2.17). Catalysed by folylpolyglutamate synthase: PpBr36_00697, PpBr36_00699, PpBr36_00910, PpBr36_11256.
Folate => Tetrahydrofolate. Tetrahydrofolate + 2 NADP+ <=> Folate + 2 NADPH + 2 H+ (R00940, EC 1.5.1.3). Catalysed by dihydrofolate reductase: PpBr36_00487.
Dihydrofolate <=> Folate. Dihydrofolate + NADP+ <=> Folate + NADPH + H+ (R02236, EC 1.5.1.3). Catalysed by dihydrofolate reductase: PpBr36_00487.
4a-Hydroxytetrahydrobiopterin => Dihydrobiopterin. 4a-Hydroxytetrahydrobiopterin <=> Dihydrobiopterin + H2O (R04734, EC 4.2.1.96). Catalysed by 4a-hydroxytetrahydrobiopterin dehydratase: PpBr36_02960.
7,8-Dihydrobiopterin => Tetrahydrobiopterin. Tetrahydrobiopterin + NADP+ <=> 7,8-Dihydrobiopterin + NADPH + H+ (R11765, EC 1.5.1.3). Catalysed by dihydrofolate reductase: PpBr36_00487.
Molybdoenzyme molybdenum cofactor => Thio-molybdenum cofactor. Molybdoenzyme molybdenum cofactor + L-Cysteine + Reduced acceptor + H+ <=> Thio-molybdenum cofactor + L-Alanine + H2O + Acceptor (R11583, EC 2.8.1.9). Catalysed by molybdenum cofactor sulfurtransferase: PpBr36_01132.
Chorismate => 4-Amino-4-deoxychorismate. Chorismate + L-Glutamine <=> 4-Amino-4-deoxychorismate + L-Glutamate (R01716, EC 2.6.1.85). Catalysed by para-aminobenzoate synthetase: PpBr36_04535.
4-Amino-4-deoxychorismate => 4-Aminobenzoate. 4-Amino-4-deoxychorismate <=> 4-Aminobenzoate + Pyruvate (R05553, EC 4.1.3.38). Catalysed by 4-amino-4-deoxychorismate lyase: PpBr36_03118, PpBr36_08160.
THF-polyglutamate <=> THF-polyglutamate. ATP + THF-polyglutamate(n) + L-Glutamate <=> ADP + Orthophosphate + THF-polyglutamate(n+1) (R04241, EC 6.3.2.17). Catalysed by folylpolyglutamate synthase: PpBr36_00697, PpBr36_00699, PpBr36_00910, PpBr36_11256.
